Organism: Triticum aestivum
Source: PlantRegMap (part 1 of 2)

Genes with the motif in their promoter (1390):
EPlTAEG00000000485 EPlTAEG00000000677 EPlTAEG00000000734 EPlTAEG00000001411 EPlTAEG00000001424 EPlTAEG00000001605 EPlTAEG00000001852 EPlTAEG00000001905 EPlTAEG00000002180 EPlTAEG00000002228 EPlTAEG00000002608 EPlTAEG00000002858 EPlTAEG00000002964 EPlTAEG00000003032 EPlTAEG00000003114 EPlTAEG00000003250 EPlTAEG00000003252 EPlTAEG00000003455 EPlTAEG00000003623 EPlTAEG00000003628 EPlTAEG00000003895 EPlTAEG00000003942 EPlTAEG00000003969 EPlTAEG00000004027 EPlTAEG00000004168
EPlTAEG00000004449 EPlTAEG00000004576 EPlTAEG00000004814 EPlTAEG00000004918 EPlTAEG00000004982 EPlTAEG00000005103 EPlTAEG00000005112 EPlTAEG00000005269 EPlTAEG00000005281 EPlTAEG00000005738 EPlTAEG00000005803 EPlTAEG00000005982 EPlTAEG00000006350 EPlTAEG00000006829 EPlTAEG00000007056 EPlTAEG00000007078 EPlTAEG00000007114 EPlTAEG00000007228 EPlTAEG00000007294 EPlTAEG00000007296 EPlTAEG00000007350 EPlTAEG00000007502 EPlTAEG00000007714 EPlTAEG00000007721 EPlTAEG00000007772
EPlTAEG00000007789 EPlTAEG00000007795 EPlTAEG00000008055 EPlTAEG00000008216 EPlTAEG00000008665 EPlTAEG00000008669 EPlTAEG00000008808 EPlTAEG00000008886 EPlTAEG00000008971 EPlTAEG00000009140 EPlTAEG00000009305 EPlTAEG00000009519 EPlTAEG00000009727 EPlTAEG00000010134 EPlTAEG00000010137 TRAES3BF000900030CFD_g TRAES3BF001100070CFD_g TRAES3BF002100010CFD_g TRAES3BF003200130CFD_g TRAES3BF003800080CFD_g TRAES3BF009500100CFD_g TRAES3BF010400040CFD_g TRAES3BF011100010CFD_g TRAES3BF011100020CFD_g TRAES3BF011400010CFD_g
TRAES3BF011700020CFD_g TRAES3BF012500060CFD_g TRAES3BF012500090CFD_g TRAES3BF012500100CFD_g TRAES3BF012800060CFD_g TRAES3BF012800070CFD_g TRAES3BF013000070CFD_g TRAES3BF013000080CFD_g TRAES3BF014100040CFD_g TRAES3BF015700050CFD_g TRAES3BF016700100CFD_g TRAES3BF016800040CFD_g TRAES3BF016800100CFD_g TRAES3BF016900060CFD_g TRAES3BF017900020CFD_g TRAES3BF018400060CFD_g TRAES3BF021600310CFD_g TRAES3BF022400050CFD_g TRAES3BF022700030CFD_g TRAES3BF024100030CFD_g TRAES3BF024300080CFD_g TRAES3BF024700320CFD_g TRAES3BF026100060CFD_g TRAES3BF026200030CFD_g TRAES3BF027500020CFD_g
TRAES3BF028400030CFD_g TRAES3BF030100060CFD_g TRAES3BF032300010CFD_g TRAES3BF032400050CFD_g TRAES3BF032500040CFD_g TRAES3BF032700070CFD_g TRAES3BF032800030CFD_g TRAES3BF033600030CFD_g TRAES3BF034000060CFD_g TRAES3BF034700050CFD_g TRAES3BF035200130CFD_g TRAES3BF035200200CFD_g TRAES3BF035500030CFD_g TRAES3BF037800010CFD_g TRAES3BF039300030CFD_g TRAES3BF042300020CFD_g TRAES3BF042900040CFD_g TRAES3BF043700150CFD_g TRAES3BF043700200CFD_g TRAES3BF044000060CFD_g TRAES3BF044200160CFD_g TRAES3BF044400050CFD_g TRAES3BF045500230CFD_g TRAES3BF045500260CFD_g TRAES3BF045500360CFD_g
TRAES3BF048400070CFD_g TRAES3BF049800100CFD_g TRAES3BF050200020CFD_g TRAES3BF050900030CFD_g TRAES3BF051600070CFD_g TRAES3BF053300010CFD_g TRAES3BF053900040CFD_g TRAES3BF054800030CFD_g TRAES3BF057800070CFD_g TRAES3BF058100170CFD_g TRAES3BF059600080CFD_g TRAES3BF060000050CFD_g TRAES3BF060000120CFD_g TRAES3BF060000130CFD_g TRAES3BF060600170CFD_g TRAES3BF061400010CFD_g TRAES3BF061700030CFD_g TRAES3BF061700070CFD_g TRAES3BF061700110CFD_g TRAES3BF061700170CFD_g TRAES3BF062000010CFD_g TRAES3BF062700010CFD_g TRAES3BF063400090CFD_g TRAES3BF065400010CFD_g TRAES3BF065400190CFD_g
TRAES3BF065700010CFD_g TRAES3BF066900060CFD_g TRAES3BF066900130CFD_g TRAES3BF068900040CFD_g TRAES3BF069400010CFD_g TRAES3BF069400020CFD_g TRAES3BF069600030CFD_g TRAES3BF072000010CFD_g TRAES3BF072100010CFD_g TRAES3BF072400220CFD_g TRAES3BF073600130CFD_g TRAES3BF076300010CFD_g TRAES3BF077300010CFD_g TRAES3BF077500010CFD_g TRAES3BF077900060CFD_g TRAES3BF078000030CFD_g TRAES3BF079800060CFD_g TRAES3BF079900050CFD_g TRAES3BF080700070CFD_g TRAES3BF082000030CFD_g TRAES3BF084700040CFD_g TRAES3BF086500070CFD_g TRAES3BF089000080CFD_g TRAES3BF089300180CFD_g TRAES3BF089300190CFD_g
TRAES3BF089900030CFD_g TRAES3BF090300130CFD_g TRAES3BF090300140CFD_g TRAES3BF091200060CFD_g TRAES3BF092000230CFD_g TRAES3BF092100020CFD_g TRAES3BF092200020CFD_g TRAES3BF093200010CFD_g TRAES3BF093200090CFD_g TRAES3BF093700060CFD_g TRAES3BF094200050CFD_g TRAES3BF096800040CFD_g TRAES3BF098800160CFD_g TRAES3BF099000060CFD_g TRAES3BF099800070CFD_g TRAES3BF100100080CFD_g TRAES3BF100100090CFD_g TRAES3BF104400060CFD_TG TRAES3BF105300090CFD_g TRAES3BF107400030CFD_g TRAES3BF108200040CFD_g TRAES3BF109700010CFD_g TRAES3BF110600030CFD_g TRAES3BF111700070CFD_g TRAES3BF111700180CFD_g
TRAES3BF112800050CFD_g TRAES3BF113300050CFD_g TRAES3BF113300080CFD_TG TRAES3BF113300090CFD_g TRAES3BF113300140CFD_TG TRAES3BF115600290CFD_g TRAES3BF116200040CFD_g TRAES3BF116200050CFD_g TRAES3BF117100060CFD_g TRAES3BF118000010CFD_g TRAES3BF118300060CFD_g TRAES3BF122000030CFD_g TRAES3BF123100010CFD_g TRAES3BF128200010CFD_g TRAES3BF128500160CFD_g TRAES3BF133900040CFD_g TRAES3BF134700010CFD_g TRAES3BF138500010CFD_g TRAES3BF142500030CFD_g TRAES3BF151900070CFD_g TRAES3BF155700030CFD_g TRAES3BF168400050CFD_g TRAES3BF168900050CFD_g TRAES3BF169000050CFD_g TRAES3BF176600010CFD_g
TRAES3BF177500090CFD_g TRAES3BF178800020CFD_g TRAES3BF182300010CFD_g TRAES3BF184200030CFD_g TRAES3BF186700010CFD_g TRAES3BF265700020CFD_g TRAES3BF265800010CFD_g TRAES3BF267300020CFD_g TRAES3BF267500040CFD_g TRAES3BF267500050CFD_g TRAES3BF271800030CFD_g TRAES3BF276100040CFD_g TRAES3BF278300020CFD_g TRAES3BF279500010CFD_g TRAES3BF280200040CFD_g Traes_1AL_0B1B6775E Traes_1AL_147CF243C Traes_1AL_169CE67D8 Traes_1AL_1A4360D8E Traes_1AL_20886CABD Traes_1AL_2345442A1 Traes_1AL_254CA360E Traes_1AL_2A7AD5CEC Traes_1AL_2EBF6E6C5 Traes_1AL_312E8FA19
Traes_1AL_38CE2200B Traes_1AL_38F9A30EA Traes_1AL_3F3F42876 Traes_1AL_52FE5D716 Traes_1AL_53F1FB768 Traes_1AL_57BA155EC Traes_1AL_5B2443934 Traes_1AL_7B509569F Traes_1AL_904F85D72 Traes_1AL_905A920BE Traes_1AL_9907E1500 Traes_1AL_A1EA76E83 Traes_1AL_A5D12A2DA Traes_1AL_A6E2CB1DF Traes_1AL_A9574D210 Traes_1AL_AAB83FA9B Traes_1AL_B1A27D433 Traes_1AL_B69FCAA8E Traes_1AL_C28C57B76 Traes_1AL_C3AE6B128 Traes_1AL_D3394E236 Traes_1AL_E37C3AA91 Traes_1AL_E5E41283E Traes_1AL_E6F150F8E Traes_1AL_EA8BACE9E
Traes_1AL_ED8C9876C Traes_1AL_FA40F0347 Traes_1AL_FA4A9FA74 Traes_1AL_FB8604997 Traes_1AL_FFA9798E5 Traes_1AS_01F263939 Traes_1AS_094FB4F451 Traes_1AS_0988B4273 Traes_1AS_1CBC21AE8 Traes_1AS_3160922E9 Traes_1AS_34DBDBA7D Traes_1AS_5F591BB6F Traes_1AS_6B3093CAC Traes_1AS_80C94091F Traes_1AS_88CF20B0A Traes_1AS_8B8173359 Traes_1AS_9FE7A1244 Traes_1AS_A1DE8B007 Traes_1AS_A29124227 Traes_1AS_A3515C561 Traes_1AS_A8D563B4D Traes_1AS_BBA61C13B Traes_1AS_CE7C7DB5C Traes_1AS_D99A204A0 Traes_1AS_E4F5DAE83
Traes_1AS_EA14D73CC Traes_1AS_F3F32FF1E Traes_1AS_F4697DFFA Traes_1AS_F64BAC19D Traes_1AS_FBA465ABD Traes_1BL_02BC24D8A Traes_1BL_17A04D624 Traes_1BL_1CF463AA5 Traes_1BL_2964F774E Traes_1BL_340FADB99 Traes_1BL_4358276F7 Traes_1BL_72EC293D2 Traes_1BL_73811B853 Traes_1BL_80A1C84CE Traes_1BL_8F8815251 Traes_1BL_91B1BCB59 Traes_1BL_9AD492BD8 Traes_1BL_A44464337 Traes_1BL_AEE5DCF32 Traes_1BL_B39F9895E Traes_1BL_B652EDEF0 Traes_1BL_B7F04D24D Traes_1BL_B8E5E66B9 Traes_1BL_C4B45693E Traes_1BL_C8C8B0E77
Traes_1BL_CDB5E50C2 Traes_1BL_D4840E036 Traes_1BL_DAACABE3E Traes_1BL_E8CCF6BCA Traes_1BL_E9A5CDC40 Traes_1BL_EE6E6B808 Traes_1BL_FCDA1BB2D Traes_1BL_FDBBC5E8F Traes_1BS_107E10A97 Traes_1BS_16B335F1C Traes_1BS_1B8F9BD00 Traes_1BS_22E6BB03A Traes_1BS_2CE0B94B3 Traes_1BS_31B78BEC3 Traes_1BS_3478EC7C9 Traes_1BS_4A63D1DBC Traes_1BS_70812A061 Traes_1BS_757804D58 Traes_1BS_7D76D695B Traes_1BS_85C42AB87 Traes_1BS_8795B0E4F Traes_1BS_8927B4ADE1 Traes_1BS_9026C34A1 Traes_1BS_940F2E757 Traes_1BS_97E315E6A
Traes_1BS_A5299122E Traes_1BS_EF9010591 Traes_1DL_0AD9BD087 Traes_1DL_0CDB6989D Traes_1DL_21364E01A Traes_1DL_229DBC36E Traes_1DL_277A6061B Traes_1DL_28092B90E Traes_1DL_349C6F744 Traes_1DL_34E5DC2B2 Traes_1DL_3619D1875 Traes_1DL_42AF2107B Traes_1DL_4A7E40363 Traes_1DL_50A27C9A1 Traes_1DL_562AB3E5D Traes_1DL_5CA3F2E9A Traes_1DL_6185DEC96 Traes_1DL_669F35D11 Traes_1DL_6B2D8E6E9 Traes_1DL_70F7596FC Traes_1DL_7E6B4F5B6 Traes_1DL_808AF52AC Traes_1DL_8902C5092 Traes_1DL_964EBCEA7 Traes_1DL_A14FFF565
Traes_1DL_B13E79B4E Traes_1DL_B1E80D67C Traes_1DL_B355960DF Traes_1DL_BBBA98D48 Traes_1DL_BBBA98D481 Traes_1DL_BFC8EE998 Traes_1DL_E219BD119 Traes_1DL_E74A51BAE Traes_1DL_EDA01D0CD Traes_1DL_F2F5C6DD5 Traes_1DL_FB125A9AA Traes_1DS_244368E9A Traes_1DS_41690F527 Traes_1DS_4F9108A5F Traes_1DS_5373F0292 Traes_1DS_55E91A134 Traes_1DS_C0BF6EC40 Traes_2AL_050359475 Traes_2AL_07BFC11CA Traes_2AL_0CDCD0776 Traes_2AL_124BA5B9C Traes_2AL_1598A938B Traes_2AL_18913037F Traes_2AL_1AD2DDF83 Traes_2AL_1E2705136
Traes_2AL_23D1B3A66 Traes_2AL_2CA96E772 Traes_2AL_3208CE62A Traes_2AL_345D18D2E Traes_2AL_3F68D203A Traes_2AL_4130E8962 Traes_2AL_4130E89621 Traes_2AL_43E7E5FD1 Traes_2AL_5C892C221 Traes_2AL_5D553BA8A Traes_2AL_5FF7D6940 Traes_2AL_639C0A939 Traes_2AL_728CADFD3 Traes_2AL_73A023365 Traes_2AL_83F958FF1 Traes_2AL_8BA680798 Traes_2AL_8D891E3E9 Traes_2AL_912281D40 Traes_2AL_A7EA252CA Traes_2AL_AA4A2A57D Traes_2AL_AA7B368D3 Traes_2AL_AD2FECFF6 Traes_2AL_B9B2C241E Traes_2AL_BDB901A49 Traes_2AL_C58393478
Traes_2AL_C6F2FA817 Traes_2AL_D2861ED1F Traes_2AL_D510E73FC Traes_2AL_DF5B4EC41 Traes_2AL_E744E408B Traes_2AL_F21EC0458 Traes_2AL_F46CE5B09 Traes_2AL_F56199B2B Traes_2AL_F5BD61A44 Traes_2AL_F776C8888 Traes_2AL_FA3E7C60B Traes_2AS_233163CD5 Traes_2AS_2836AF501 Traes_2AS_314D667CC Traes_2AS_3161D54F8 Traes_2AS_31B36F76B Traes_2AS_3A4273794 Traes_2AS_458E409C8 Traes_2AS_592926586 Traes_2AS_59AB40C70 Traes_2AS_5A8A369CB Traes_2AS_6696D43C0 Traes_2AS_6CE6AB560 Traes_2AS_6DF275227 Traes_2AS_731C703DE
Traes_2AS_77668740F Traes_2AS_90DFEE2F7 Traes_2AS_95B272DDE Traes_2AS_99DB98818 Traes_2AS_A5F3B0DDB Traes_2AS_AFE52A9F8 Traes_2AS_B78968A63 Traes_2AS_B7F0117A8 Traes_2AS_CB9F70C5F Traes_2AS_DEFD5468C Traes_2AS_EC7E6EAF0 Traes_2AS_F13E5E013 Traes_2AS_F30070610 Traes_2AS_F47C86B84 Traes_2AS_FBE27F6F3 Traes_2AS_FE1AB0118 Traes_2BL_004C94397 Traes_2BL_01B6E9C54 Traes_2BL_04FAB4405 Traes_2BL_0C45635DD1 Traes_2BL_0F7F60E17 Traes_2BL_216D038AC Traes_2BL_2ABDF1A38 Traes_2BL_2BA3A755A Traes_2BL_2DABBD16C
Traes_2BL_453EDDB30 Traes_2BL_5B0460EA4 Traes_2BL_5BF64063E Traes_2BL_600226046 Traes_2BL_62C7AAD60 Traes_2BL_6581B440A Traes_2BL_6945E41C3 Traes_2BL_720497A10 Traes_2BL_769B7EAAF Traes_2BL_7B5A8C708 Traes_2BL_7BD217B83 Traes_2BL_7D792BF62 Traes_2BL_8339D35AC Traes_2BL_8BDCCE9F8 Traes_2BL_9113AEA63 Traes_2BL_928B24961 Traes_2BL_931FB03D1 Traes_2BL_9709C9ABC Traes_2BL_A73179F08 Traes_2BL_AC15FCA03 Traes_2BL_AFEA4A7DD Traes_2BL_B02CD81F8 Traes_2BL_BB3403BA5 Traes_2BL_BE8225E93 Traes_2BL_BF242FF5C
Traes_2BL_C2ED2431C Traes_2BL_C6FFC7F02 Traes_2BL_C7BAE105B Traes_2BL_CA7D42FB7 Traes_2BL_CE6A07E1D Traes_2BL_D50F88D25 Traes_2BL_DA521E351 Traes_2BL_E9D5C5524 Traes_2BL_EF68D6200 Traes_2BL_F0DF2EC79 Traes_2BL_F7B8967E3 Traes_2BL_F7FB5404B Traes_2BL_FF8F3BFA3 Traes_2BL_FF8F3BFA31 Traes_2BL_FF8F3BFA32 Traes_2BL_FF8F3BFA33 Traes_2BL_FF8F3BFA34 Traes_2BS_013BB94E9 Traes_2BS_0169C1D1C Traes_2BS_069C173B6 Traes_2BS_0FA5D0B6E Traes_2BS_17CB8852C Traes_2BS_1866F3D9E Traes_2BS_1866F3D9E1 Traes_2BS_1B0F27580
Traes_2BS_2619205C7 Traes_2BS_320C3FC38 Traes_2BS_3E1110827 Traes_2BS_480F818C8 Traes_2BS_5BE42A98E Traes_2BS_61278E8A5 Traes_2BS_69150727C Traes_2BS_6D3242660 Traes_2BS_79D534D71 Traes_2BS_7C54ABC3A Traes_2BS_8D7FA8BC2 Traes_2BS_90F8B7C9D Traes_2BS_9A3A0C6E9 Traes_2BS_9BF5FC105 Traes_2BS_ACB7F2A4B Traes_2BS_AD1611B40 Traes_2BS_B1DD4D5E2 Traes_2BS_B296754F9 Traes_2BS_B5D02612D Traes_2BS_BD937497C Traes_2BS_BEC566006 Traes_2BS_C26CB55B6 Traes_2BS_CCB419D5B Traes_2BS_CD41D9B05 Traes_2BS_D11AF9C31
Traes_2BS_E1E541767 Traes_2BS_EB770B1F7 Traes_2BS_ED690F1AD Traes_2BS_F12DA8860 Traes_2BS_F1BD842AB Traes_2BS_F25018815 Traes_2BS_F3A66CEFB Traes_2BS_F41169FD5 Traes_2DL_06DC6B1D3 Traes_2DL_07CF4C6E0 Traes_2DL_09CB3E4B8 Traes_2DL_1827C450E Traes_2DL_1C4313E48 Traes_2DL_1C46C0BB9 Traes_2DL_227971FCE Traes_2DL_25423D70F Traes_2DL_2A2700EEE Traes_2DL_3917F39DB Traes_2DL_42BCE7F62 Traes_2DL_47EC1ED29 Traes_2DL_4AA8E1AA9 Traes_2DL_4B5D621C1 Traes_2DL_5F40C7E14 Traes_2DL_675E80C8D Traes_2DL_6C6BA8406
Traes_2DL_6E75354B9 Traes_2DL_768C1252D Traes_2DL_7CED0957F Traes_2DL_7D6539BDC Traes_2DL_8D783CC36 Traes_2DL_964B0D148 Traes_2DL_9AD287243 Traes_2DL_9C91AE665 Traes_2DL_A62853748 Traes_2DL_A8E48820A Traes_2DL_B1B846EEB Traes_2DL_B5B22419D Traes_2DL_B9444E406 Traes_2DL_CAAB534EB Traes_2DL_CCAE7B431 Traes_2DL_D0018B779 Traes_2DL_D1CC04213 Traes_2DL_D7E590D91 Traes_2DL_E130D1E89 Traes_2DL_E2333492A Traes_2DL_E6658488E Traes_2DL_E7949F508 Traes_2DS_06E47A2C8 Traes_2DS_0CA4C0B21 Traes_2DS_17FCB8B55
Traes_2DS_1A728B7C8 Traes_2DS_1E247C42B Traes_2DS_24FCB5AC7 Traes_2DS_3569AEDFB Traes_2DS_3BF61FA30 Traes_2DS_46379020A Traes_2DS_46D3CBED4 Traes_2DS_470059BC4 Traes_2DS_4F6BA4A13 Traes_2DS_5C8A4D416 Traes_2DS_68322846A Traes_2DS_69BC40060 Traes_2DS_6EF4E757A Traes_2DS_708D33A0C Traes_2DS_8B3A38755 Traes_2DS_8DCB85D1D Traes_2DS_8DCB85D1D1 Traes_2DS_9655944FC Traes_2DS_AD9E4B4DA Traes_2DS_C4237A91B Traes_2DS_C5AB3C445 Traes_2DS_C9D25868F Traes_2DS_D61EB98FD Traes_2DS_D978D530B Traes_2DS_DBEEEE970
Traes_2DS_DCB9C8704 Traes_2DS_DDC7310EE Traes_2DS_E9D9FB9AC Traes_2DS_F6AFA7592 Traes_3AL_2AB5C0751 Traes_3AL_38B9AF0FF Traes_3AL_48364E4D8 Traes_3AL_4F435309A Traes_3AL_599DA5365 Traes_3AL_66F658BF0 Traes_3AL_697247353 Traes_3AL_7E7826D1D Traes_3AL_8A8A03FF6 Traes_3AL_A802A96D1 Traes_3AL_AFBF27642 Traes_3AL_B0460F201 Traes_3AL_B794B0488 Traes_3AL_B85563986 Traes_3AL_BC984321A Traes_3AL_C156AB041 Traes_3AL_CE1D4889F Traes_3AL_E534F85E9 Traes_3AS_0884C8870 Traes_3AS_0A005B552 Traes_3AS_0B9B883CA
Traes_3AS_29C0BF60A Traes_3AS_35E1BE43B Traes_3AS_3FD5C992D Traes_3AS_45C0BACD1 Traes_3AS_5D1C99908 Traes_3AS_650C7A7A9 Traes_3AS_6777599BB Traes_3AS_6A6D4F62A Traes_3AS_719D37CCA Traes_3AS_7B3607CB5 Traes_3AS_8424ABB06 Traes_3AS_91DA3F467 Traes_3AS_9E3A204A7 Traes_3AS_A466B9ECC Traes_3AS_B34F3D733 Traes_3AS_B4758A6C7 Traes_3AS_C88AF244E Traes_3AS_CD8EF3E96 Traes_3AS_EF2EDA54E Traes_3AS_F89F62137 Traes_3AS_FE20AA3A41 Traes_3B_0E4BC60E3 Traes_3B_1730CF5FB Traes_3B_17FDD3A49 Traes_3B_2B7B665A9
Traes_3B_4E237D489 Traes_3B_6A66EAB36 Traes_3B_987C3D183 Traes_3B_ACCDA8239 Traes_3B_B777F2656 Traes_3B_FB4B9F334 Traes_3DL_0AB2D430B Traes_3DL_0F1DC958D Traes_3DL_39993ABEB Traes_3DL_545DF388F Traes_3DL_6BFD1C3F0 Traes_3DL_82F5E0F65 Traes_3DL_8D3DB9949 Traes_3DL_8FB4A186E Traes_3DL_B2B496552 Traes_3DL_BB98B648F Traes_3DL_BEF645E69 Traes_3DL_C1078FAF9 Traes_3DL_C55F64D1C Traes_3DL_CF5B9BCE6 Traes_3DL_DFEA98709 Traes_3DL_F3DB7AFC3 Traes_3DL_FA52DFAFC Traes_3DL_FAB749D48 Traes_3DS_0E5F1E5A4

Regulon: Traes_4DL_A2012EA68 targets
